Organism: Zea mays B73
Source: MaizeGDB_E2P2_B73 E2P2 pathway table (computationally predicted pathway/genome database)

Reactions in order:
1. L-aspartate + 2-oxoglutarate <=> oxaloacetate + L-glutamate (EC 2.6.1.1)
   enzyme: aspartate transaminase, encoded by Zm00001eb146400, Zm00001eb152450, Zm00001eb238900, Zm00001eb257910, Zm00001eb348660

Genes (5): Zm00001eb146400, Zm00001eb152450, Zm00001eb238900, Zm00001eb257910, Zm00001eb348660

The pathway described above is: L-aspartate degradation I

Identifier: ASPARTATE-DEG1-PWY
Pathway class: L-aspartate Degradation
Evidence in the reference record: computational

Summary (from the reference record of this pathway):
In prokaryotes and eukaryotes the four-carbon amino acid aspartate is converted to the corresponding keto acid oxaloacetate by transamination using α-ketoglutarate as acceptor of the amino group. This reversible reaction also biosynthesizes aspartate (see pathway L-aspartate biosynthesis). Oxaloacetate is a tricarboxylic acid (TCA) cycle intermediate, as shown in the pathway link. Oxaloacetate can also be converted by phosphoenolpyruvate carboxykinase to phosphoenolpyruvate for use in gluconeogenesis (see pathway gluconeogenesis I). Aspartate is therefore a link between amino acid and carbohydrate metabolism. In addition, aspartate is a precursor for the biosynthesis of many other compounds including lysine, threonine, methionine and NAD+ (see aspartate superpathway and L-aspartate biosynthesis).

There are also several other routes for aspartate degradation. In mammals and most land vertebrates, aspartate can be degraded by entering the urea cycle at the point of citrulline, and is ultimately converted to fumarate (see pathway urea cycle). In another eukaryotic route, aspartate is degraded to malate as part of the reversible malate-aspartate shuttle found in liver, heart and kidney. This is one of several shuttle mechanisms used to transfer electrons from cytosolic NADH produced by glycolysis into the mitochondrion, because NADH itself cannot cross the inner mitochondrial membrane (see pathway L-aspartate degradation II). In prokaryotes, aspartate can be degraded to fumarate by aspartate ammonia-lyase (see pathway L-glutamate degradation II). [Voet04] [Gottschalk86] [Salway04a]
